A KEGG organism pathway
Organism: Flavobacterium galactosidilyticum (Prokaryotes > Bacteria > Bacteroidota > Flavobacterium)
The steps and any description are KEGG's general ones. This genome's genes are matched to them by orthology.

[Reactions]
3-Dehydrosphinganine => Sphinganine. Sphinganine + NADP+ <=> 3-Dehydrosphinganine + NADPH + H+ (R02978, EC 1.1.1.102). Catalysed by 3-dehydrosphinganine reductase: LNP27_10625.
Digalactosylceramide => Galactosylceramide. Digalactosylceramide + H2O <=> Galactosylceramide + D-Galactose (R04019, EC 3.2.1.22). Catalysed by alpha-galactosidase: LNP27_14015, LNP27_14025.
Lactosylceramide => Glucosylceramide. Lactosylceramide + H2O <=> Glucosylceramide + D-Galactose (R03355, EC 3.2.1.23). Catalysed by beta-galactosidase: LNP27_04935, LNP27_04955, LNP27_13935.
Gangliotriaosylceramide-II3 sulfate => Lactosylceramide sulfate. Gangliotriaosylceramide-II3 sulfate + H2O <=> Lactosylceramide sulfate + N-Acetyl-D-galactosamine (R12963, EC 3.2.1.52). Catalysed by hexosaminidase: LNP27_04940, LNP27_08620, LNP27_09745, LNP27_10665, LNP27_13930, LNP27_13970, LNP27_14960.
GM4 => Galactosylceramide. Galactosylceramide + N-Acetylneuraminate <=> GM4 + H2O (R04018, EC 3.2.1.18). Catalysed by sialidase-1: LNP27_11260.
Globoside => alpha-D-Galactosyl-(1->4)-beta-D-galactosyl-(1->4)-beta-D-glucosyl-(1<->1)-ceramide. alpha-D-Galactosyl-(1->4)-beta-D-galactosyl-(1->4)-beta-D-glucosyl-(1<->1)-ceramide + N-Acetyl-D-galactosamine <=> Globoside + H2O (R04184, EC 3.2.1.52). Catalysed by hexosaminidase: LNP27_04940, LNP27_08620, LNP27_09745, LNP27_10665, LNP27_13930, LNP27_13970, LNP27_14960.
alpha-D-Galactosyl-(1->4)-beta-D-galactosyl-(1->4)-beta-D-glucosyl-(1<->1)-ceramide => Lactosylceramide. alpha-D-Galactosyl-(1->4)-beta-D-galactosyl-(1->4)-beta-D-glucosyl-(1<->1)-ceramide + H2O <=> D-Galactose + Lactosylceramide (R03618, EC 3.2.1.22). Catalysed by alpha-galactosidase: LNP27_14015, LNP27_14025.
N-Acetyl-D-galactosaminyl-(N-acetylneuraminyl)-D-galactosyl-D-glucosylceramide => GM3. N-Acetyl-D-galactosaminyl-(N-acetylneuraminyl)-D-galactosyl-D-glucosylceramide + H2O <=> GM3 + N-Acetyl-D-galactosamine (R04586, EC 3.2.1.52). Catalysed by hexosaminidase: LNP27_04940, LNP27_08620, LNP27_09745, LNP27_10665, LNP27_13930, LNP27_13970, LNP27_14960.
GM3 => Lactosylceramide. Lactosylceramide + N-Acetylneuraminate <=> GM3 + H2O (R03491, EC 3.2.1.18). Catalysed by sialidase-1: LNP27_11260.
GA2 => Lactosylceramide. GA2 + H2O <=> Lactosylceramide + N-Acetyl-D-galactosamine (R03492, EC 3.2.1.52). Catalysed by hexosaminidase: LNP27_04940, LNP27_08620, LNP27_09745, LNP27_10665, LNP27_13930, LNP27_13970, LNP27_14960.

The pathway described above: Sphingolipid metabolism - Flavobacterium galactosidilyticum
KEGG pathway fgc00600
Class: Metabolism > Lipid metabolism
